# Protein homeostasis > ubiquitin-proteasome system > ubiquitin-fold protein conjugation > Cullin-based ubiquitylation complexes > CUL4-DDB1 E3 ubiquitin ligase complexes > substrate adaptor activities > substrate adaptor (ABD1)

Organism: Medicago truncatula
Source: MapMan bin assignment (PLAZA 5.0)

Genes assigned to this bin (2):
- Medtr1g113000
- Medtr2g093200

Identifier: 19.2.2.8.3.4.2
Parent bin: Protein homeostasis > ubiquitin-proteasome system > ubiquitin-fold protein conjugation > Cullin-based ubiquitylation complexes > CUL4-DDB1 E3 ubiquitin ligase complexes > substrate adaptor activities
